Pathway: Glycosylphosphatidylinositol (GPI)-anchor biosynthesis - Henckelia pumila
KEGG pathway hpum00563
Organism: Henckelia pumila (Eukaryotes > Plants > Eudicots > African violet family)
Genes are placed on KEGG's reference pathway by orthology. The organism may not use every step.
Only part of this genome's gene assignments is listed here.
Class: Metabolism > Glycan biosynthesis and metabolism

Reactions
- 1-Phosphatidyl-D-myo-inositol => (GlcNAc)1 (Ino-P)1. UDP-N-acetyl-D-glucosamine + 1-Phosphatidyl-D-myo-inositol <=> UDP + G00143 (R05916, EC 2.4.1.198). Catalysed by phosphatidylinositol N-acetylglucosaminyltransferase subunit A: 140886155; phosphatidylinositol N-acetylglucosaminyltransferase subunit C: 140884240; phosphatidylinositol N-acetylglucosaminyltransferase subunit P: 140866653; dolichol phosphate-mannose biosynthesis regulatory protein: 140864262.
- (GlcNAc)1 (Ino-P)1 => (GlcN)1 (Ino-P)1. G00143 + H2O <=> G00144 + Acetate (R05917, EC 3.5.1.89). Catalysed by N-acetylglucosaminylphosphatidylinositol deacetylase: 140878790.
- (GlcN)1 (Ino(acyl)-P)1 => (GlcN)1 (Ino(acyl)-P)1 (Man)1. Dolichyl phosphate D-mannose + G00145 <=> Dolichyl phosphate + G00146 (R05919, EC 2.4.1.-). Catalysed by GPI mannosyltransferase 1 subunit M: 140883084.
- (GlcN)1 (Ino(acyl)-P)1 (Man)1 <=> (GlcN)1 (Ino(acyl)-P)1 (Man)2. G00146 + Dolichyl phosphate D-mannose <=> G13128 + Dolichyl phosphate (R12350, EC 2.4.1.-). Catalysed by GPI mannosyltransferase 2: 140881214.
- (GlcN)1 (Ino(acyl)-P)1 (Man)2 <=> (GlcN)1 (Ino(acyl)-P)1 (Man)2 (EtN)1 (P)1. G13128 + Phosphatidylethanolamine <=> G00148 + 1,2-Diacyl-sn-glycerol (R12351, EC 2.7.-.-). Catalysed by GPI ethanolamine phosphate transferase 1: 140860081.
- (GlcN)1 (Ino(acyl)-P)1 (Man)2 (EtN)1 (P)1 => (GlcN)1 (Ino(acyl)-P)1 (Man)3 (EtN)1 (P)1. Dolichyl phosphate D-mannose + G00148 <=> Dolichyl phosphate + G00149 (R05922, EC 2.4.1.-). Catalysed by GPI mannosyltransferase 3: 140879923.
- (GlcN)1 (Ino(acyl)-P)1 (Man)3 (EtN)1 (P)1 => (GlcN)1 (Ino(acyl)-P)1 (Man)3 (EtN)2 (P)2. Phosphatidylethanolamine + G00149 <=> 1,2-Diacyl-sn-glycerol + G13044 (R08107, EC 2.7.-.-). Catalysed by GPI ethanolamine phosphate transferase 2/3 subunit F: 140864332.
- (GlcN)1 (Ino(acyl)-P)1 (Man)3 (EtN)2 (P)2 => (GlcN)1 (Ino(acyl)-P)1 (Man)3 (EtN)3 (P)3. Phosphatidylethanolamine + G13044 <=> 1,2-Diacyl-sn-glycerol + G13152 (R12702, EC 2.7.-.-). Catalysed by GPI ethanolamine phosphate transferase 2/3 subunit F: 140864332.
- C22971 => C22963. C22971 + H2O <=> C22963 + Ethanolamine phosphate (R13399, EC 3.1.-.-). Catalysed by ethanolamine phosphate phosphodiesterase: 140890652.
- (GlcN)1 (Ino(acyl)-P)1 (Man)4 (EtN)1 (P)1 + Phosphatidylethanolamine => (GlcN)1 (Ino(acyl)-P)1 (Man)4 (EtN)2 (P)2. Phosphatidylethanolamine + G00140 <=> 1,2-Diacyl-sn-glycerol + G00141 (R05923, EC 2.7.-.-). Catalysed by GPI ethanolamine phosphate transferase 2/3 subunit F: 140864332.
- (GlcN)1 (Ino(acyl)-P)1 (Man)4 (EtN)2 (P)2 + Phosphatidylethanolamine => (GlcN)1 (Ino(acyl)-P)1 (Man)4 (EtN)3 (P)3. Phosphatidylethanolamine + G00141 <=> 1,2-Diacyl-sn-glycerol + G00151 (R05924, EC 2.7.-.-). Catalysed by GPI ethanolamine phosphate transferase 2/3 subunit F: 140864332.
- Cerotoyl-CoA + C22967 => C22968. C22967 + Cerotoyl-CoA <=> C22968 + CoA (R13397). Catalysed by membrane-bound O-acyltransferase GUP1_2: 140880017.

Other genes on the map
- 140887792: GPI-anchor transamidase subunit GAA1 [K05289]
- 140865622: GPI-anchor transamidase subunit K [K05290]
- 140887855: GPI-anchor transamidase subunit S [K05291]
- 140881309: GPI-anchor transamidase subunit T [K05292]
- 140867171: GPI-anchor transamidase subunit U [K05293]
